Organism: Mus musculus
Source: Rat Genome Database disease ontology annotations
Evidence codes: ISO sequence orthology

Genes annotated directly (1):
- Pex11b (peroxisomal biogenesis factor 11 beta): ISO from OMIM; ISO from ClinVar PMID:25741868

Disease: peroxisome biogenesis disorder 14B
A peroxisome biogenesis disorder that is characterized clinically by mild intellectual disability, congenital cataracts, progressive hearing loss, and polyneuropathy and that has material basis in homozygous mutation in the PEX11B gene on chromosome 1q21.
Identifier: DOID:0081274
Synonyms: PEX11B-RELATED CONDITION; PEX14B
Parent terms: is a autosomal recessive disease; is a Peroxisome Biogenesis Disorder, Complementation Group 14
